Glycine, serine and threonine metabolism - Paralichthys olivaceus (Japanese flounder)
KEGG pathway pov00260
Organism: Paralichthys olivaceus (Japanese flounder) (Eukaryotes > Animals > Fishes > other Teleostei)
Derived from the reference map by orthology, which does not show that the pathway is active here.
Class: Metabolism > Amino acid metabolism

Serine is derived from 3-phospho-D-glycerate, an intermediate of glycolysis, and glycine is derived from serine. Threonine is an essential amino acid, which animals cannot synthesize. In bacteria and plants, threonine is derived from aspartate.

## Serine biosynthesis, glycerate-3P => serine (module M00020, complete in this genome)
(1) 3-Phospho-D-glycerate <=> 3-Phosphonooxypyruvate. 3-Phospho-D-glycerate + NAD+ <=> 3-Phosphonooxypyruvate + NADH + H+ (R01513, EC 1.1.1.95). Catalysed by D-3-phosphoglycerate dehydrogenase / 2-oxoglutarate reductase: phgdh (109631446).
(2) 3-Phosphonooxypyruvate <=> O-Phospho-L-serine. O-Phospho-L-serine + 2-Oxoglutarate <=> 3-Phosphonooxypyruvate + L-Glutamate (R04173, EC 2.6.1.52). Catalysed by phosphoserine aminotransferase: psat1 (109637168).
(3) O-Phospho-L-serine => L-Serine. O-Phospho-L-serine + H2O <=> L-Serine + Orthophosphate (R00582, EC 3.1.3.3). Catalysed by phosphoserine phosphatase: psph (109630312).

## Betaine biosynthesis, choline => betaine (module M00555, complete in this genome)
(1) Choline => Betaine aldehyde. Choline + Acceptor <=> Betaine aldehyde + Reduced acceptor (R01025, EC 1.1.99.1). Catalysed by choline dehydrogenase: chdh (109630733).
(2) Betaine aldehyde => Betaine. Betaine aldehyde + NAD+ + H2O <=> Betaine + NADH + 2 H+ (R02565, EC 1.2.1.8). Catalysed by aldehyde dehydrogenase family 7 member A1: aldh7a1 (109625620). Alternatively: Betaine aldehyde + NADP+ + H2O <=> Betaine + NADPH + 2 H+ (R02566, EC 1.2.1.8). Catalysed by aldehyde dehydrogenase family 7 member A1: aldh7a1.

## Glycine cleavage system (module M00621, complete in this genome)
(1) Glycine + Lipoylprotein <=> [Protein]-S8-aminomethyldihydrolipoyllysine + CO2 (R03425, EC 1.4.4.2). Catalysed by glycine cleavage system P protein (glycine dehydrogenase): gldc (109637091).
(2) [Protein]-S8-aminomethyldihydrolipoyllysine + Tetrahydrofolate <=> Dihydrolipoylprotein + 5,10-Methylenetetrahydrofolate + Ammonia (R04125, EC 2.1.2.10). Catalysed by glycine cleavage system T protein (aminomethyltransferase): amt (109630573).
(3) Dihydrolipoylprotein => Lipoylprotein. Dihydrolipoylprotein + NAD+ <=> Lipoylprotein + NADH + H+ (R03815, EC 1.8.1.4). Catalysed by dihydrolipoyl dehydrogenase: dldh (109624529).
(4) From the substrate of step 2: Glycine + Tetrahydrofolate => Ammonia + 5,10-Methylenetetrahydrofolate. Glycine + Tetrahydrofolate + NAD+ <=> 5,10-Methylenetetrahydrofolate + Ammonia + CO2 + NADH + H+ (R01221, EC 1.4.1.27). Catalysed by glycine cleavage system P protein (glycine dehydrogenase): gldc; dihydrolipoyl dehydrogenase: dldh; glycine cleavage system T protein (aminomethyltransferase): amt; glycine cleavage system H protein: 109623972, gcshb (109636736).

## Betaine metabolism, animals, betaine => glycine (module M00974, complete in this genome)
(1) Betaine => N,N-Dimethylglycine. Betaine + L-Homocysteine <=> N,N-Dimethylglycine + L-Methionine (R02821, EC 2.1.1.5). Catalysed by betaine-homocysteine S-methyltransferase: bhmt (109625962), 109637078, 109637079, 109638087.
(2) N,N-Dimethylglycine => Sarcosine. N,N-Dimethylglycine + Tetrahydrofolate + Electron-transferring flavoprotein <=> Sarcosine + 5,10-Methylenetetrahydrofolate + Reduced electron-transferring flavoprotein (R01565, EC 1.5.8.4). Catalysed by dimethylglycine dehydrogenase: dmgdh (109626536).
(3) Sarcosine => Glycine. Sarcosine + Tetrahydrofolate + Electron-transferring flavoprotein <=> Glycine + 5,10-Methylenetetrahydrofolate + Reduced electron-transferring flavoprotein (R00611, EC 1.5.8.3). Catalysed by sarcosine dehydrogenase: sardh (109626083).

## Cysteine biosynthesis, homocysteine + serine => cysteine (module M00338, complete in this genome)
(1) L-Serine + L-Homocysteine => L-Cystathionine. L-Serine + L-Homocysteine <=> L-Cystathionine + H2O (R01290, EC 4.2.1.22). Catalysed by cystathionine beta-synthase: cbsa (109639757).
(2) L-Cystathionine <=> L-Cysteine. L-Cystathionine + H2O <=> L-Cysteine + Ammonia + 2-Oxobutanoate (R01001, EC 4.4.1.1). Catalysed by cystathionine gamma-lyase: cth (109625800).

## Creatine pathway (module M00047, complete in this genome)
(1) L-Arginine => Guanidinoacetate. L-Arginine + Glycine <=> L-Ornithine + Guanidinoacetate (R00565, EC 2.1.4.1). Catalysed by glycine amidinotransferase: gatm (109625190).
(2) Guanidinoacetate => Creatine. S-Adenosyl-L-methionine + Guanidinoacetate <=> S-Adenosyl-L-homocysteine + Creatine (R01883, EC 2.1.1.2). Catalysed by guanidinoacetate N-methyltransferase: gamt (109636527).
(3) Creatine => Phosphocreatine. ATP + Creatine <=> ADP + Phosphocreatine (R01881, EC 2.7.3.2). Catalysed by creatine kinase: 109624673, ckmt2a (109625933), 109637019, 109645315, ckba (109647077); creatine kinase M-type: ckma (109628560), ckmb (109640143), 109647219.
(4) Phosphocreatine => Creatinine. Phosphocreatine <=> Creatinine + Orthophosphate (R07420). Non-enzymatic.

## Betaine degradation, bacteria, betaine => pyruvate (module M00975, partly present)
(1) Betaine => N,N-Dimethylglycine. Reaction R13016. No gene is listed for this step.
(2) N,N-Dimethylglycine => Sarcosine. Reaction R01565 (dmgdh), as in step 2 of module M00974.
(3) Sarcosine => Glycine. Sarcosine + H2O + Oxygen <=> Glycine + Formaldehyde + Hydrogen peroxide (R00610, EC 1.5.3.1). Catalysed by sarcosine oxidase / L-pipecolate oxidase: pipox (109639358).
(4) Glycine <=> L-Serine. 5,10-Methylenetetrahydrofolate + Glycine + H2O <=> Tetrahydrofolate + L-Serine (R00945, EC 2.1.2.1). Catalysed by glycine hydroxymethyltransferase: 109630655, shmt2 (109635555), shmt1 (109641546).
(5) L-Serine => Pyruvate. L-Serine <=> Pyruvate + Ammonia (R00220, EC 4.3.1.17, 4.3.1.19). Catalysed by threonine dehydratase: 109632013; L-serine/L-threonine ammonia-lyase: sdsl (109627959), sds (109647526).

## Further reactions
* Glycine => Glyoxylate. Glycine + H2O + Oxygen <=> Glyoxylate + Ammonia + Hydrogen peroxide (R00366, EC 1.4.3.3). Catalysed by D-amino-acid oxidase: dao (109638130).
* Glycine <=> Sarcosine. S-Adenosyl-L-methionine + Glycine <=> S-Adenosyl-L-homocysteine + Sarcosine (R00367, EC 2.1.1.20). Catalysed by glycine N-methyltransferase: gnmt (109628164).
* Glycine <=> L-2-Amino-3-oxobutanoic acid. Acetyl-CoA + Glycine <=> CoA + L-2-Amino-3-oxobutanoic acid (R00371, EC 2.3.1.29). Catalysed by glycine C-acetyltransferase: gcat (109647375).
* Aminoacetone => Methylglyoxal. Aminoacetone + H2O + Oxygen <=> Methylglyoxal + Ammonia + Hydrogen peroxide (R02529, EC 1.4.3.21, 1.4.3.4). Catalysed by monoamine oxidase: 109639840, maoa (109644707); primary-amine oxidase: aoc2 (109643509).
* Glycine <=> Glyoxylate. Glycine + 2-Oxoglutarate <=> Glyoxylate + L-Glutamate (R00372, EC 2.6.1.44). Catalysed by alanine-glyoxylate transaminase / (R)-3-amino-2-methylpropionate-pyruvate transaminase: agxt2 (109626465); alanine-glyoxylate transaminase / serine-glyoxylate transaminase / serine-pyruvate transaminase: agxta (109625769), agxtb (109640124).
* Glycine => 5-Aminolevulinate. Succinyl-CoA + Glycine <=> 5-Aminolevulinate + CoA + CO2 (R00830, EC 2.3.1.37). Catalysed by 5-aminolevulinate synthase: alas1 (109635582).
* L-Threonine => 2-Oxobutanoate. L-Threonine <=> 2-Oxobutanoate + Ammonia (R00996, EC 4.3.1.19). Catalysed by threonine dehydratase: 109632013; L-serine/L-threonine ammonia-lyase: sdsl, sds.
* L-Serine <=> Hydroxypyruvate. L-Serine + Pyruvate <=> Hydroxypyruvate + L-Alanine (R00585, EC 2.6.1.51). Catalysed by alanine-glyoxylate transaminase / serine-glyoxylate transaminase / serine-pyruvate transaminase: agxta, agxtb.
* L-Serine <=> Glycine. L-Serine + Glyoxylate <=> Hydroxypyruvate + Glycine (R00588, EC 2.6.1.45). Catalysed by alanine-glyoxylate transaminase / serine-glyoxylate transaminase / serine-pyruvate transaminase: agxta, agxtb.
* D-Serine <=> Pyruvate. D-Serine <=> Pyruvate + Ammonia (R00221, EC 4.3.1.18). Catalysed by D-serine ammonia-lyase: 109641196.
* L-Serine => L-Cysteine. L-Serine + Hydrogen sulfide <=> L-Cysteine + H2O (R00891, EC 4.2.1.22). Catalysed by cystathionine beta-synthase: cbsa.
* D-Glycerate <=> Hydroxypyruvate. D-Glycerate + NAD+ <=> Hydroxypyruvate + NADH + H+ (R01388, EC 1.1.1.81). Catalysed by glyoxylate/hydroxypyruvate reductase: 109625181, grhprb (109637826).
* D-Glycerate <=> Hydroxypyruvate. D-Glycerate + NADP+ <=> Hydroxypyruvate + NADPH + H+ (R01392, EC 1.1.1.79, 1.1.1.81). Catalysed by glyoxylate/hydroxypyruvate reductase: 109625181, grhprb.
* D-Glycerate => 2-Phospho-D-glycerate. D-Glycerate + ATP <=> 2-Phospho-D-glycerate + ADP (R08572, EC 2.7.1.165). Catalysed by glycerate 2-kinase: glyctk (109638612).
* 2-Phospho-D-glycerate <=> 3-Phospho-D-glycerate (R01518, EC 5.4.2.11). Catalysed by 2,3-bisphosphoglycerate-dependent phosphoglycerate mutase: pgam2 (109625955), 109630772, pgam1b (109642488); bisphosphoglycerate/phosphoglycerate mutase: bpgm (109623942).

## Modules complete in this genome
* Serine biosynthesis, glycerate-3P => serine (M00020)
* Cysteine biosynthesis, homocysteine + serine => cysteine (M00338)
* Creatine pathway (M00047)
* Betaine biosynthesis, choline => betaine (M00555)
* Glycine cleavage system (M00621)
* Betaine metabolism, animals, betaine => glycine (M00974)
